A KEGG organism pathway
Organism: Halomonas beimenensis (Prokaryotes > Bacteria > other Gammaproteobacteria > Halomonas)
Projected from a reference pathway through KEGG orthologs, so not all of it need apply to this organism.

Reactions:
* 2-Chloromaleylacetate => 2-Maleylacetate. 2-Chloromaleylacetate + NADH <=> 2-Maleylacetate + NAD+ + Cl- (R05355, EC 1.3.1.32). Catalysed by maleylacetate reductase: BEI_0305.
* Benzene-1,2,4-triol => 2-Maleylacetate. Benzene-1,2,4-triol + Oxygen <=> 2-Maleylacetate (R03891, EC 1.13.11.37). Catalysed by hydroxyquinol 1,2-dioxygenase: chqB (BEI_0308).
* 2,5-Dichloro-carboxymethylenebut-2-en-4-olide => 2,5-Dichloro-4-oxohex-2-enedioate. 2,5-Dichloro-carboxymethylenebut-2-en-4-olide + H2O <=> 2,5-Dichloro-4-oxohex-2-enedioate (R06835, EC 3.1.1.45). Catalysed by carboxymethylenebutenolidase: BEI_0560, BEI_2619.
* 2,5-Dichloro-4-oxohex-2-enedioate => 2-Chloro-3-oxoadipate. 2,5-Dichloro-4-oxohex-2-enedioate + 2 NADH + 2 H+ <=> 2-Chloro-3-oxoadipate + Hydrochloric acid + 2 NAD+ (R06848, EC 1.3.1.32). Catalysed by maleylacetate reductase: BEI_0305.
* Chloroacetic acid => Glycolate. Chloroacetic acid + H2O <=> Glycolate + Hydrochloric acid (R05287, EC 3.8.1.2). Catalysed by 2-haloacid dehalogenase: BEI_2945.
* cis-2-Chloro-4-carboxymethylenebut-2-en-1,4-olide => 2-Chloromaleylacetate. cis-2-Chloro-4-carboxymethylenebut-2-en-1,4-olide + H2O <=> 2-Chloromaleylacetate (R05511, EC 3.1.1.45). Catalysed by carboxymethylenebutenolidase: BEI_0560, BEI_2619.
* trans-4-Carboxymethylenebut-2-en-4-olide => 2-Maleylacetate. trans-4-Carboxymethylenebut-2-en-4-olide + H2O <=> 2-Maleylacetate (R06838, EC 3.1.1.45). Catalysed by carboxymethylenebutenolidase: BEI_0560, BEI_2619.
* 4-Chlorocatechol => 3-Chloro-cis,cis-muconate. 4-Chlorocatechol + Oxygen <=> 3-Chloro-cis,cis-muconate (R04258, EC 1.13.11.1). Catalysed by catechol 1,2-dioxygenase: catA1 (BEI_0571), catA2 (BEI_1515), catA3 (BEI_1522).
* cis-4-Carboxymethylenebut-2-en-4-olide => 2-Maleylacetate. cis-4-Carboxymethylenebut-2-en-4-olide + H2O <=> 2-Maleylacetate (R03893, EC 3.1.1.45). Catalysed by carboxymethylenebutenolidase: BEI_0560, BEI_2619.
* 3-Chloro-cis,cis-muconate => Protoanemonin. 3-Chloro-cis,cis-muconate <=> Protoanemonin + Hydrochloric acid + CO2 (R05390, EC 5.5.1.1). Catalysed by muconate cycloisomerase: catB1 (BEI_0569), catB2 (BEI_1513).
* Protoanemonin => cis-Acetylacrylate. Protoanemonin + H2O <=> cis-Acetylacrylate (R05510, EC 3.1.1.45). Catalysed by carboxymethylenebutenolidase: BEI_0560, BEI_2619.
* Tetrachlorocatechol => Tetrachloro-cis,cis-muconate. Tetrachlorocatechol + Oxygen <=> Tetrachloro-cis,cis-muconate (R09134, EC 1.13.11.1). Catalysed by catechol 1,2-dioxygenase: catA1, catA2, catA3.
* 2,3,5-Trichlorodienelactone => 2,3,5-Trichloromaleylacetate. 2,3,5-Trichlorodienelactone + H2O <=> 2,3,5-Trichloromaleylacetate (R09136, EC 3.1.1.45). Catalysed by carboxymethylenebutenolidase: BEI_0560, BEI_2619.
* 2,3,5-Trichloromaleylacetate => 2,4-Dichloro-3-oxoadipate. 2,3,5-Trichloromaleylacetate + 2 NADH + 2 H+ <=> 2,4-Dichloro-3-oxoadipate + 2 NAD+ + Hydrochloric acid (R09137, EC 1.3.1.32). Catalysed by maleylacetate reductase: BEI_0305.
* 2,3,5-Trichloromaleylacetate => 2,4-Dichloro-3-oxoadipate. 2,3,5-Trichloromaleylacetate + 2 NADPH + 2 H+ <=> 2,4-Dichloro-3-oxoadipate + 2 NADP+ + Hydrochloric acid (R09138, EC 1.3.1.32). Catalysed by maleylacetate reductase: BEI_0305.

This pathway is Chlorocyclohexane and chlorobenzene degradation - Halomonas beimenensis.
KEGG pathway hbe00361
Class: Metabolism > Xenobiotics biodegradation and metabolism
